Tyrosine metabolism - Rhodococcus gordoniae
KEGG pathway rgor00350
Organism: Rhodococcus gordoniae (Prokaryotes > Bacteria > Actinomycetota > Rhodococcus)
Genes are placed on KEGG's reference pathway by orthology. The organism may not use every step.
Class: Metabolism > Amino acid metabolism

[Tyrosine degradation, tyrosine => homogentisate (module M00044, partly present)]
Step 1: L-Tyrosine <=> 3-(4-Hydroxyphenyl)pyruvate. L-Tyrosine + 2-Oxoglutarate <=> 3-(4-Hydroxyphenyl)pyruvate + L-Glutamate (R00734, EC 2.6.1.1, 2.6.1.9). Catalysed by aspartate aminotransferase: NMQ04_22230; histidinol-phosphate aminotransferase: hisC (NMQ04_01185), NMQ04_12325.
Step 2: 3-(4-Hydroxyphenyl)pyruvate => Homogentisate. 3-(4-Hydroxyphenyl)pyruvate + Oxygen <=> Homogentisate + CO2 (R02521, EC 1.13.11.27). Catalysed by 4-hydroxyphenylpyruvate dioxygenase: hppD (NMQ04_19335).
Step 3: Homogentisate => 4-Maleylacetoacetate. Homogentisate + Oxygen <=> 4-Maleylacetoacetate (R02519, EC 1.13.11.5). Catalysed by homogentisate 1,2-dioxygenase: NMQ04_19205.
Step 4: 4-Maleylacetoacetate => 4-Fumarylacetoacetate. Reaction R03181. No gene is listed for this step.
Step 5: 4-Fumarylacetoacetate => Acetoacetate + Fumarate. Acetoacetate + Fumarate <=> 4-Fumarylacetoacetate + H2O (R01364, EC 3.7.1.2). Catalysed by fumarylacetoacetase: fahA (NMQ04_19195).

[Further reactions]
* 3,4-Dihydroxyphenylacetaldehyde => 3,4-Dihydroxyphenylacetate. 3,4-Dihydroxyphenylacetaldehyde + NAD+ + H2O <=> 3,4-Dihydroxyphenylacetate + NADH + H+ (R03300, EC 1.2.1.39). Catalysed by phenylacetaldehyde dehydrogenase: NMQ04_21325.
* 4-Hydroxyphenylacetaldehyde <=> 4-Hydroxyphenylacetate. 4-Hydroxyphenylacetaldehyde + NAD+ + H2O <=> 4-Hydroxyphenylacetate + NADH + H+ (R02695, EC 1.2.1.39). Catalysed by phenylacetaldehyde dehydrogenase: NMQ04_21325.
* 2,5-Dihydroxybenzoate => Maleylpyruvate. 2,5-Dihydroxybenzoate + Oxygen <=> Maleylpyruvate (R02656, EC 1.13.11.4). Catalysed by gentisate 1,2-dioxygenase: NMQ04_06395.
* Maleylpyruvate <=> 3-Fumarylpyruvate (R03868, EC 5.2.1.4). Catalysed by maleylpyruvate isomerase: NMQ04_06405.
* 3-Fumarylpyruvate => Pyruvate + Fumarate. 3-Fumarylpyruvate + H2O <=> Fumarate + Pyruvate (R01085, EC 3.7.1.5). Catalysed by acylpyruvate hydrolase: NMQ04_06400.
* 4-Hydroxyphenylacetate => 3,4-Dihydroxyphenylacetate. 4-Hydroxyphenylacetate + Oxygen + NADH + H+ <=> 3,4-Dihydroxyphenylacetate + NAD+ + H2O (R02698, EC 1.14.14.9). Catalysed by 4-hydroxyphenylacetate 3-monooxygenase: NMQ04_19700.
* Succinate semialdehyde => Succinate. Succinate semialdehyde + NAD+ + H2O <=> Succinate + NADH + H+ (R00713, EC 1.2.1.16). Catalysed by succinate-semialdehyde dehydrogenase / glutarate-semialdehyde dehydrogenase: NMQ04_00490, NMQ04_04545, NMQ04_21435.
* Succinate semialdehyde => Succinate. Succinate semialdehyde + NADP+ + H2O <=> Succinate + NADPH + H+ (R00714, EC 1.2.1.16, 1.2.1.79). Catalysed by succinate-semialdehyde dehydrogenase / glutarate-semialdehyde dehydrogenase: NMQ04_00490, NMQ04_04545, NMQ04_21435.
* 3-Hydroxyphenylacetate => 3,4-Dihydroxyphenylacetate. 3-Hydroxyphenylacetate + Oxygen + NADH + H+ <=> 3,4-Dihydroxyphenylacetate + NAD+ + H2O (R03299, EC 1.14.14.9). Catalysed by 4-hydroxyphenylacetate 3-monooxygenase: NMQ04_19700.
* 3,4-Dihydroxyphenylethyleneglycol <=> 3,4-Dihydroxymandelaldehyde. 3,4-Dihydroxyphenylethyleneglycol + NAD+ <=> 3,4-Dihydroxymandelaldehyde + NADH + H+ (R04880, EC 1.1.1.1). Catalysed by S-(hydroxymethyl)glutathione dehydrogenase / alcohol dehydrogenase: NMQ04_13110, NMQ04_21410; alcohol dehydrogenase, propanol-preferring: NMQ04_17940.

[Compounds on the reference map, across all species]
Pyruvate; Succinate; L-Tyrosine; Fumarate; Phenol; Acetoacetate; Succinate semialdehyde; 3,4-Dihydroxy-L-phenylalanine; Tyramine; Hydroquinone; Homogentisate; L-Noradrenaline; 2,5-Dihydroxybenzoate; 4-Hydroxyphenylacetate; L-Adrenaline; 4-Coumarate; Dopaquinone; 4-Maleylacetoacetate; 3,5-Diiodo-L-tyrosine; 4-Fumarylacetoacetate; 3,4-Dihydroxyphenylacetate; 3-(4-Hydroxyphenyl)pyruvate; Maleic acid; L-Dopachrome; Thyroxine; Rosmarinate; Maleylpyruvate; N-Methyltyramine; Triiodothyronine; 3-Fumarylpyruvate; 3-Iodo-L-tyrosine; 2-Oxohept-3-enedioate; 4-Chlorophenylacetate; Dopamine; 4-Hydroxyphenylacetaldehyde; (R)-3-(4-Hydroxyphenyl)lactate; 3,4-Dihydroxyphenylacetaldehyde; 3-(3,4-Dihydroxyphenyl)pyruvate; 5-Carboxy-2-oxohept-3-enedioate; 5,6-Dihydroxyindole-2-carboxylate; 5-Carboxymethyl-2-hydroxymuconate; 3-Amino-3-(4-hydroxyphenyl)propanoate; 2-Hydroxy-5-carboxymethylmuconate semialdehyde; 4-(L-Alanin-3-yl)-2-hydroxy-cis,cis-muconate 6-semialdehyde; 5-(L-Alanin-3-yl)-2-hydroxy-cis,cis-muconate 6-semialdehyde; 4-Hydroxyphenylacetyl-CoA; 2-Hydroxy-3-(4-hydroxyphenyl)propenoate; 3,4-Dihydroxyphenylethyleneglycol; 3,4-Dihydroxymandelaldehyde; 5,6-Dihydroxyindole; Indole-5,6-quinone; 3,4-Dihydroxymandelate; 3-Methoxy-4-hydroxyphenylacetaldehyde; Homovanillate; 3-Methoxy-4-hydroxyphenylglycolaldehyde; 3-Methoxy-4-hydroxymandelate; Gentisate aldehyde; 3-Methoxytyramine; L-Metanephrine; L-Normetanephrine; 3-Hydroxyphenylacetate; 3-Methoxy-4-hydroxyphenylethyleneglycol; 4-Hydroxyphenylacetylglutamic acid; p-Hydroxyphenylacetylglycine; 2-Hydroxyhepta-2,4-dienedioate; 2-Carboxy-2,3-dihydro-5,6-dihydroxyindole; 4-Hydroxyphenylethanol; Salidroside; Stizolobate; Stizolobinate; Hordenine; 2,4-Dihydroxyhept-2-enedioate; 3,4-Dihydroxyphenylpropanoate; Cysteinyldopa; Phaeomelanin; Eumelanin; 5,6-Indolequinone-2-carboxylic acid; (R)-3-(3,4-Dihydroxyphenyl)lactate

[Related pathways]
* Citrate cycle (TCA cycle); Phenylalanine metabolism; Phenylalanine, tyrosine and tryptophan biosynthesis; Pyruvate metabolism; Dioxin degradation; Butanoate metabolism
